Peptidoglycan biosynthesis in Leekyejoonella antrihumi

Class: Cell wall biogenesis. Proteins placed by automatic annotation (unreviewed entries).

Member: D-alanine--D-alanine ligase (EC 6.3.2.4). Genes: ddl (FGL98_12810, A0A563DZY8)
  2 D-alanine + ATP = D-alanyl-D-alanine + ADP + phosphate + H(+) [RHEA:11224]
Member: UDP-N-acetylmuramate dehydrogenase (EC 1.3.1.98). Genes: murB (FGL98_00470, A0A563EAU5)
  UDP-N-acetyl-alpha-D-muramate + NADP(+) = UDP-N-acetyl-3-O-(1-carboxyvinyl)-alpha-D-glucosamine + NADPH + H(+) [RHEA:12248]
Member: glutamate racemase (EC 5.1.1.3). Genes: murI (FGL98_21760, A0A563DTR8)
  L-glutamate = D-glutamate [RHEA:12813]
Member: UDP-N-acetylmuramoyl-L-alanine--D-glutamate ligase (EC 6.3.2.9). Genes: murD (FGL98_14765, A0A563DY92)
  UDP-N-acetyl-alpha-D-muramoyl-L-alanine + D-glutamate + ATP = UDP-N-acetyl-alpha-D-muramoyl-L-alanyl-D-glutamate + ADP + phosphate + H(+) [RHEA:16429]
Member: UDP-N-acetylmuramate--L-alanine ligase (EC 6.3.2.8). Genes: murC (FGL98_14750, A0A563DYZ7)
  UDP-N-acetyl-alpha-D-muramate + L-alanine + ATP = UDP-N-acetyl-alpha-D-muramoyl-L-alanine + ADP + phosphate + H(+) [RHEA:23372]
Member: UDP-N-acetylmuramoyl-tripeptide--D-alanyl-D-alanine ligase (EC 6.3.2.10). Genes: murF (FGL98_14775, A0A563DY38)
  D-alanyl-D-alanine + UDP-N-acetyl-alpha-D-muramoyl-L-alanyl-gamma-D-glutamyl-meso-2,6-diaminopimelate + ATP = UDP-N-acetyl-alpha-D-muramoyl-L-alanyl-gamma-D-glutamyl-meso-2,6-diaminopimeloyl-D-alanyl-D-alanine + ADP + phosphate + H(+) [RHEA:28374]
Member: phospho-N-acetylmuramoyl-pentapeptide-transferase (EC 2.7.8.13). Genes: mraY (FGL98_22090, A0A563DSS6), mraY (FGL98_14770, A0A563DY77)
  UDP-N-acetyl-alpha-D-muramoyl-L-alanyl-gamma-D-glutamyl-meso-2,6-diaminopimeloyl-D-alanyl-D-alanine + di-trans,octa-cis-undecaprenyl phosphate = di-trans,octa-cis-undecaprenyl diphospho-N-acetyl-alpha-D-muramoyl-L-alanyl-D-glutamyl-meso-2,6-diaminopimeloyl-D-alanyl-D-alanine + UMP [RHEA:28386]
Member: undecaprenyldiphospho-muramoylpentapeptide beta-N-acetylglucosaminyltransferase (EC 2.4.1.227). Genes: murG (FGL98_14755, A0A563DZW8)
  di-trans,octa-cis-undecaprenyl diphospho-N-acetyl-alpha-D-muramoyl-L-alanyl-D-glutamyl-meso-2,6-diaminopimeloyl-D-alanyl-D-alanine + UDP-N-acetyl-alpha-D-glucosamine = di-trans,octa-cis-undecaprenyl diphospho-[N-acetyl-alpha-D-glucosaminyl-(1->4)]-N-acetyl-alpha-D-muramoyl-L-alanyl-D-glutamyl-meso-2,6-diaminopimeloyl-D-alanyl-D-alanine + UDP + H(+) [RHEA:31227]
Other members. Genes: FGL98_20060 (A0A563DU09), FGL98_08460 (A0A563E3G1), FGL98_04260 (A0A563E5W4), murE (FGL98_02665, A0A563E6G2), FGL98_04275 (A0A563E6U4)
